Organism: Pedobacter psychrophilus. Proteins placed by automatic annotation (unreviewed entries).

Member: glycerol-3-phosphate dehydrogenase [NAD(P)(+)] (EC 1.1.1.94); glycerol-3-phosphate dehydrogenase (NAD(+)) (EC 1.1.1.8). Genes: gpsA (A5893_08715, A0A179DF30)
  sn-glycerol 3-phosphate + NAD(+) = dihydroxyacetone phosphate + NADH + H(+) [RHEA:11092]
  sn-glycerol 3-phosphate + NADP(+) = dihydroxyacetone phosphate + NADPH + H(+) [RHEA:11096]

Pathway: glycerophospholipid metabolism (membrane lipid metabolism) in Pedobacter psychrophilus.
